Butanoate metabolism in Roseibacterium elongatum DSM 19469 DFL 43
Subsystem of EMBL GEMs Roseibacterium elongatum DSM 19469 DFL 43, a genome-scale metabolic model of Roseibacterium elongatum DSM 19469 DFL 43. It holds 4 reactions and 3 genes.
The model file names no subsystems; reactions are grouped by the subsystem or pathway that their identifiers have in BiGG, VMH, KEGG or MetaCyc, so a group may be only a fragment of its pathway.

- Nicotinamide adenine dinucleotide + R R 2 3 Butanediol ⇌ H+ + Nicotinamide adenine dinucleotide - reduced + R Acetoin in the cytosol. R R  butanediol dehydrogenase (EC 1.1.1.4), encoded by WP_025311345.1.
- ATP + Butyrate (n-C4:0) → ADP + Butanoyl phosphate in the cytosol. Butyrate kinase (EC 2.7.2.7), no gene assigned.
- Butanoyl-CoA + Phosphate ⇌ Coenzyme A + Butanoyl phosphate in the cytosol. Phosphate butyryltransferase (EC 2.3.1.19), encoded by WP_025313130.1.
- CO2 + H2O ⇌ H+ + Bicarbonate in the cytosol. HCO3 equilibration reaction (EC 4.2.1.1), encoded by WP_025311466.1 (can also be spontaneous).